Organism: Candidatus Kinetoplastidibacterium blastocrithidiae TCC012E. Proteins placed by automatic annotation (unreviewed entries).

Sub-pathway: dUMP from dCTP (dUTP route)
Step 1 of 2: dCTP deaminase (EC 3.5.4.13). Genes: dcd (BCUE_0309, M1LVF6)
  dCTP + H2O + H(+) = dUTP + NH4(+) [RHEA:22680]

Pathway: dUMP biosynthesis (pyrimidine metabolism) in Candidatus Kinetoplastidibacterium blastocrithidiae TCC012E.
